Pathway: Monobactam biosynthesis - Pseudomonas umsongensis
KEGG pathway pum00261
Organism: Pseudomonas umsongensis (Prokaryotes > Bacteria > other Gammaproteobacteria > Pseudomonas)
Projected from a reference pathway through KEGG orthologs, so not all of it need apply to this organism.
Only part of this genome's gene assignments is listed here.
Class: Metabolism > Biosynthesis of other secondary metabolites

Monobactams are beta-lactam antibiotics containing a monocyclic beta-lactam nucleus, which is structurally different from penicillin and cephalosporin core structures with another fused ring. This diagram shows biosynthesis of nocardicin A, a naturally occurring monobactam, via the pentapeptide formed by condensation of L-4-hydroxyphenylglycine (L-pHPG), L-arginine and L-serine. Other naturally occurring monobactams are also shown but the biosynthetic pathway is not yet fully characterized. Sulfazecin and other 3-aminomonobactamic acid derivatives are derived from serine or threonine, and tabtoxinine-beta-lactam is a phytotoxin. Aztreonam, a synthetic monobactam originally isolated as SQ 26,180 from Chromobacterium violaceum, is the first clinically used monobactam.

## Reactions
* L-4-Hydroxyphenylglycine + L-Arginine + L-Serine => Nocardicin G. 5 ATP + 3 L-4-Hydroxyphenylglycine + L-Arginine + L-Serine + H2O <=> 5 AMP + 5 Diphosphate + Nocardicin G + L-4-Hydroxyphenylglycyl-L-arginine (R10880). Catalysed by MbtH protein: HGP31_22420.
* L-Aspartate => 4-Phospho-L-aspartate. ATP + L-Aspartate <=> ADP + 4-Phospho-L-aspartate (R00480, EC 2.7.2.4). Catalysed by aspartate kinase: HGP31_24675.
* Sulfate => Adenylyl sulfate. ATP + Sulfate <=> Diphosphate + Adenylyl sulfate (R00529, EC 2.7.7.4). Catalysed by bifunctional enzyme CysN/CysC: cysN (HGP31_04565), cysN (HGP31_20855); sulfate adenylyltransferase subunit 2: cysD (HGP31_04560), cysD (HGP31_20850).
* Pyruvate + L-Aspartate 4-semialdehyde => (2S,4S)-4-Hydroxy-2,3,4,5-tetrahydrodipicolinate. L-Aspartate 4-semialdehyde + Pyruvate <=> (2S,4S)-4-Hydroxy-2,3,4,5-tetrahydrodipicolinate + H2O (R10147, EC 4.3.3.7). Catalysed by 4-hydroxy-tetrahydrodipicolinate synthase: HGP31_07095, HGP31_07405, dapA (HGP31_18670).
* (2S,4S)-4-Hydroxy-2,3,4,5-tetrahydrodipicolinate => 2,3,4,5-Tetrahydrodipicolinate. 2,3,4,5-Tetrahydrodipicolinate + NAD+ + H2O <=> (2S,4S)-4-Hydroxy-2,3,4,5-tetrahydrodipicolinate + NADH + H+ (R04198, EC 1.17.1.8). Catalysed by 4-hydroxy-tetrahydrodipicolinate reductase: dapB (HGP31_04035).
* (2S,4S)-4-Hydroxy-2,3,4,5-tetrahydrodipicolinate => 2,3,4,5-Tetrahydrodipicolinate. 2,3,4,5-Tetrahydrodipicolinate + NADP+ + H2O <=> (2S,4S)-4-Hydroxy-2,3,4,5-tetrahydrodipicolinate + NADPH + H+ (R04199, EC 1.17.1.8). Catalysed by 4-hydroxy-tetrahydrodipicolinate reductase: dapB.
* Tabtoxinine-beta-lactam => N1-Acetyl-tabtoxinine-beta-lactam. Acetyl-CoA + Tabtoxinine-beta-lactam <=> CoA + N1-Acetyl-tabtoxinine-beta-lactam (R10893, EC 2.3.1.-). Catalysed by acetyltransferase: HGP31_03190.

## Other genes on the map
* asd (HGP31_21595): aspartate-semialdehyde dehydrogenase [K00133; EC 1.2.1.11]
